Transferases: transferring aldehyde or ketonic groups (EC 2.2) in the metabolic network seed_Seed206672_1 of Bifidobacterium longum (strain NCC 2705)

- 2-succinyl-5-enolpyruvyl-6-hydroxy-3-cyclohexene-1-carboxylate synthase (rxn11702): 2-oxoglutarate + H(+) + isochorismate => CO2 + 5-enolpyruvoyl-6-hydroxy-2-succinyl-cyclohex-3-ene-1-carboxylate [cytoplasm]. Genes: peg.210. EC 2.2.1.9
- (S)-2-Aceto-2-hydroxybutanoate pyruvate-lyase (carboxylating) (rxn03194): 2-oxobutanoate + 2-(1-hydroxyethyl)thiamine diphosphate <=> thiamine diphosphate + (S)-2-ethyl-2-hydroxy-3-oxobutanoate [cytoplasm]. Genes: peg.269 and peg.270. EC 2.2.1.6
- Sedoheptulose-7-phosphate:D-glyceraldehyde-3-phosphate glycolaldehyde transferase (rxn01200): alpha-D-ribofuranose 5-phosphate + D-xylulose 5-phosphate <=> D-glyceraldehyde 3-phosphate + 2 H(+) + D-sedoheptulose 7-phosphate [cytoplasm]. Genes: peg.666. EC 2.2.1.1
- 2-Acetolactate pyruvate-lyase (carboxylating) (rxn02185): (2S)-2-acetolactate + thiamine diphosphate <=> 2-(1-hydroxyethyl)thiamine diphosphate + pyruvate [cytoplasm]. Genes: peg.269 and peg.270. EC 2.2.1.6
- D-Fructose 6-phosphate:D-glyceraldehyde-3-phosphate glycolaldehyde transferase (rxn00785): beta-D-fructose 6-phosphate + D-glyceraldehyde 3-phosphate <=> D-xylulose 5-phosphate + D-erythrose 4-phosphate [cytoplasm]. Genes: peg.666. EC 2.2.1.1
- sedoheptulose-7-phosphate:D-glyceraldehyde-3-phosphate glyceronetransferase (rxn01333): beta-D-fructose 6-phosphate + D-erythrose 4-phosphate <=> D-glyceraldehyde 3-phosphate + D-sedoheptulose 7-phosphate [cytoplasm]. Genes: peg.665. EC 2.2.1.2
- 1-Deoxy-D-xylulose-5-phosphate pyruvate-lyase (carboxylating) (rxn03909): D-glyceraldehyde 3-phosphate + H(+) + pyruvate => CO2 + 1-deoxy-D-xylulose 5-phosphate [cytoplasm]. Genes: peg.1070. EC 2.2.1.7
